Glycine biosynthesis in Alkalicoccus urumqiensis

Class: Amino-acid biosynthesis. Proteins placed by automatic annotation (unreviewed entries).

Sub-pathway: glycine from L-serine
Step 1 of 1: glycine hydroxymethyltransferase (EC 2.1.2.1). Genes: glyA (C6I21_07635, A0A2P6MHW0)
  (6R)-5,10-methylene-5,6,7,8-tetrahydrofolate + glycine + H2O = (6S)-5,6,7,8-tetrahydrofolate + L-serine [RHEA:15481]
